Organism: Sphingomonas ginsenosidivorax. Proteins placed by automatic annotation (unreviewed entries).

Sub-pathway: (R)-pantoate from 3-methyl-2-oxobutanoate
Step 1 of 2: 3-methyl-2-oxobutanoate hydroxymethyltransferase (EC 2.1.2.11). Genes: panB (FSB78_11660, A0A5C6UH64)
  (6R)-5,10-methylene-5,6,7,8-tetrahydrofolate + 3-methyl-2-oxobutanoate + H2O = 2-dehydropantoate + (6S)-5,6,7,8-tetrahydrofolate [RHEA:11824]
Step 2 of 2: 2-dehydropantoate 2-reductase (EC 1.1.1.169). Genes: FSB78_03955 (A0A5C6UD95)
  (R)-pantoate + NADP(+) = 2-dehydropantoate + NADPH + H(+) [RHEA:16233]

Sub-pathway: (R)-pantothenate from (R)-pantoate and beta-alanine
Step 1 of 1: pantoate--beta-alanine ligase (AMP-forming) (EC 6.3.2.1). Genes: panC (FSB78_14045, A0A5C6UIA2)
  (R)-pantoate + beta-alanine + ATP = (R)-pantothenate + AMP + diphosphate + H(+) [RHEA:10912]

Pathway: (R)-pantothenate biosynthesis (cofactor biosynthesis) in Sphingomonas ginsenosidivorax.
